L-phenylalanine biosynthesis in Monoraphidium neglectum

Class: Amino-acid biosynthesis. Proteins placed by automatic annotation (unreviewed entries).

Sub-pathway: phenylpyruvate from prephenate
Step 1 of 1: prephenate dehydratase (EC 4.2.1.51); arogenate dehydratase (EC 4.2.1.91). Genes: MNEG_6763 (A0A0D2N5H8)
  prephenate + H(+) = 3-phenylpyruvate + CO2 + H2O [RHEA:21648]
  L-arogenate + H(+) = L-phenylalanine + CO2 + H2O [RHEA:12536]
